L-histidine biosynthesis in Erysiphe neolycopersici

Class: Amino-acid biosynthesis. Proteins placed by automatic annotation (unreviewed entries).

Sub-pathway: L-histidine from 5-phospho-alpha-D-ribose 1-diphosphate
Step 1 of 9: ATP phosphoribosyltransferase (EC 2.4.2.17). Genes: OnM2_071053 (A0A420HKC5)
  1-(5-phospho-beta-D-ribosyl)-ATP + diphosphate = 5-phospho-alpha-D-ribose 1-diphosphate + ATP [RHEA:18473]
Step 3 of 9: phosphoribosyl-AMP cyclohydrolase (EC 3.5.4.19); phosphoribosyl-ATP diphosphatase (EC 3.6.1.31); histidinol dehydrogenase (EC 1.1.1.23). Genes: OnM2_074035 (A0A420HJ00)
  1-(5-phospho-beta-D-ribosyl)-5'-AMP + H2O = 1-(5-phospho-beta-D-ribosyl)-5-[(5-phospho-beta-D-ribosylamino)methylideneamino]imidazole-4-carboxamide [RHEA:20049]
  1-(5-phospho-beta-D-ribosyl)-ATP + H2O = 1-(5-phospho-beta-D-ribosyl)-5'-AMP + diphosphate + H(+) [RHEA:22828]
  L-histidinol + 2 NAD(+) + H2O = L-histidine + 2 NADH + 3 H(+) [RHEA:20641]
Step 4 of 9: 1-(5-phosphoribosyl)-5-[(5-phosphoribosylamino)methylideneamino]imidazole-4-carboxamide isomerase (EC 5.3.1.16). Genes: OnM2_107020 (A0A420H701)
  1-(5-phospho-beta-D-ribosyl)-5-[(5-phospho-beta-D-ribosylamino)methylideneamino]imidazole-4-carboxamide = 5-[(5-phospho-1-deoxy-D-ribulos-1-ylimino)methylamino]-1-(5-phospho-beta-D-ribosyl)imidazole-4-carboxamide [RHEA:15469]
Step 5 of 9: imidazole glycerol-phosphate synthase (EC 4.3.2.10); glutaminase (EC 3.5.1.2). Genes: OnM2_076035 (A0A420HI82)
  5-[(5-phospho-1-deoxy-D-ribulos-1-ylimino)methylamino]-1-(5-phospho-beta-D-ribosyl)imidazole-4-carboxamide + L-glutamine = D-erythro-1-(imidazol-4-yl)glycerol 3-phosphate + 5-amino-1-(5-phospho-beta-D-ribosyl)imidazole-4-carboxamide + L-glutamate + H(+) [RHEA:24793]
  L-glutamine + H2O = L-glutamate + NH4(+) [RHEA:15889]
Step 6 of 9: imidazoleglycerol-phosphate dehydratase (EC 4.2.1.19). Genes: OnM2_027046 (A0A420I0K5)
  D-erythro-1-(imidazol-4-yl)glycerol 3-phosphate = 3-(imidazol-4-yl)-2-oxopropyl phosphate + H2O [RHEA:11040]
Step 8 of 9: histidinol-phosphatase (EC 3.1.3.15). Genes: OnM2_061045 (A0A420HPH8)
  L-histidinol phosphate + H2O = L-histidinol + phosphate [RHEA:14465]
